One subsystem of EMBL GEMs Ralstonia mannitolilytica SN82F48, a genome-scale metabolic model of Ralstonia mannitolilytica SN82F48: 6 reactions and 8 genes.
The model file names no subsystems; reactions are grouped by the subsystem or pathway that their identifiers have in BiGG, VMH, KEGG or MetaCyc, so a group may be only a fragment of its pathway.

1. 4 Hydroxyphenylpyruvateoxygen oxidoreductase, EC 1.13.11.27
   3-(4-Hydroxyphenyl)pyruvate + O2 -> CO2 + Homogentisate  (cytosol)
   Genes: hppD

2. Homogentisateoxygen 1 2 oxidoreductase  decyclizing, EC 1.13.11.5
   O2 + Homogentisate -> H+ + 4 Maleylacetoacetate  (cytosol)
   Genes: hmgA

3. Maleylacetoacetate isomerase, EC 5.2.1.2
   4 Maleylacetoacetate -> 4 Fumarylacetoacetate  (cytosol)
   Genes: maiA or TK49_RS10335

4. Fumarylacetoacetase, EC 3.7.1.2
   H2O + 4 Fumarylacetoacetate -> Acetoacetate + Fumarate + H+  (cytosol)
   Genes: fahA

5. 2-hydroxyhepta-2,4-diene-1,7-dioate isomerase
   2-Hydroxyhepta-2-4-dienedioate <-> 2-Oxohept-3-ene-1,7-dioate  (cytosol)
   Genes: TK49_RS12425 or TK49_RS12430

6. 2-oxo-hept-3-ene-1,7-dioate hydratase, EC 4.2.1.-
   H2O + 2-Oxohept-3-ene-1,7-dioate -> 2,4-Dihydroxyhept-2-enedioate  (cytosol)
   Genes: hpaH

Genes: hppD, fahA, hmgA, TK49_RS12425, TK49_RS12430, maiA, TK49_RS10335, hpaH

Subsystem: Tyrosine metabolism